1,4-dihydroxy-2-naphthoate biosynthesis in Cytophaga hutchinsonii ATCC 33406

Class: Quinol/quinone metabolism. Proteins placed by automatic annotation (unreviewed entries).

Sub-pathway: 1,4-dihydroxy-2-naphthoate from chorismate
Step 6 of 7: 1,4-dihydroxy-2-naphthoyl-CoA synthase (EC 4.1.3.36). Genes: menB (CHU_1897, A0A6N4SS17)
  2-succinylbenzoyl-CoA + H(+) = 1,4-dihydroxy-2-naphthoyl-CoA + H2O [RHEA:26562]
